Complex: Predicted complex AVEN-CAPRIN1-CCDC124-DDX1 and others
Organism: Homo sapiens
Complex Portal accession: CPX-11855

Components:
- DDX3Y (ATP-dependent RNA helicase DDX3Y, UniProt O15523)
- NEMF (Ribosome quality control complex subunit NEMF, UniProt O60524)
- EIF5B (Eukaryotic translation initiation factor 5B, UniProt O60841)
- DDX5 (Probable ATP-dependent RNA helicase DDX5, UniProt P17844)
- DEK (Protein DEK, UniProt P35659)
- PRRC2A (Translational regulator PRRC2A, UniProt P48634)
- G3BP1 (Ras GTPase-activating protein-binding protein 1, UniProt Q13283)
- PDAP1 (28 kDa heat- and acid-stable phosphoprotein, UniProt Q13442)
- UBAP2L (Ubiquitin-associated protein 2-like, UniProt Q14157)
- CAPRIN1 (Caprin-1, UniProt Q14444)
- USP10 (Ubiquitin carboxyl-terminal hydrolase 10, UniProt Q14694)
- TSLIG3B (tRNA splicing ligase complex subunit 3B, UniProt Q52LJ0)
- UBAP2 (Ubiquitin-associated protein 2, UniProt Q5T6F2)
- FOCAD (Focadhesin, UniProt Q5VW36)
- YTHDF3 (YTH domain-containing family protein 3, UniProt Q7Z739)
- MTDH (Protein LYRIC, UniProt Q86UE4)
- ZNF598 (E3 ubiquitin-protein ligase ZNF598, UniProt Q86UK7)
- SERBP1 (SERPINE1 mRNA-binding protein 1, UniProt Q8NC51)
- TSLIG3A (Protein TSLIG3A, UniProt Q8NCA5)
- DDX1 (ATP-dependent RNA helicase DDX1, UniProt Q92499)
- CCDC124 (Coiled-coil domain-containing protein 124, UniProt Q96CT7)
- TMA16 (Translation machinery-associated protein 16, UniProt Q96EY4)
- TSLIG2 (tRNA splicing ligase complex subunit 2, UniProt Q9BVC5)
- LSG1 (Large subunit GTPase 1 homolog, UniProt Q9H089)
- AVEN (Cell death regulator Aven, UniProt Q9NQS1)
- NOB1 (RNA-binding protein NOB1, UniProt Q9ULX3)
- G3BP2 (Ras GTPase-activating protein-binding protein 2, UniProt Q9UN86)
- RTRAF (tRNA-splicing ligase complex subunit RTRAF, UniProt Q9Y224)
- RTCB (RNA-splicing ligase RTCB, UniProt Q9Y3I0)

hu.MAP: huMAP3_11111.1
Evidence: machine learning method evidence used in automatic assertion (ECO:0008004)